MapMan bin: RNA processing > organelle machinery > RNA modification > C-to-U RNA editing > PPR-type RNA editing factor activities > RNA editing factor (MEF10)
Species: Solanum lycopersicum
Database: MapMan bin assignment (PLAZA 5.0)
Identifier: 16.11.3.3.4.8
Parent bin: RNA processing > organelle machinery > RNA modification > C-to-U RNA editing > PPR-type RNA editing factor activities

Genes assigned to this bin (1):
- Solyc09g009950.4
